Organism: Digitaria exilis
Source: MapMan bin assignment (PLAZA 5.0)

Genes assigned to this bin (2):
- Dexi9A01G0045160
- Dexi9B01G0044410

MapMan bin: Protein biosynthesis > translation initiation > Pre-Initiation Complex (PIC) module > eIF3 mRNA-to-PIC binding complex > component eIF3k
Identifier: 17.4.1.3.11
Parent bin: Protein biosynthesis > translation initiation > Pre-Initiation Complex (PIC) module > eIF3 mRNA-to-PIC binding complex
